Organism: Carpinus fangiana
Source: MapMan bin assignment (PLAZA 5.0)

Genes assigned to this bin (4):
Cfa003317, Cfa007201, Cfa007824, Cfa014976

MapMan bin: Phytohormone action > gibberellin > perception and signal transduction > signal transducer (DELLA)
Identifier: 11.6.2.2
Parent bin: Phytohormone action > gibberellin > perception and signal transduction
